Organism: Hymenobacter roseosalivarius DSM 11622. Proteins placed by automatic annotation (unreviewed entries).

Member: thymidylate synthase (EC 2.1.1.45). Genes: thyA (SAMN00120144_0025, A0A1W1W200)
  dUMP + (6R)-5,10-methylene-5,6,7,8-tetrahydrofolate = 7,8-dihydrofolate + dTMP [RHEA:12104]

Pathway: dTTP biosynthesis (pyrimidine metabolism) in Hymenobacter roseosalivarius DSM 11622.
